Organism: Litoreibacter ascidiaceicola. Proteins placed by automatic annotation (unreviewed entries).

Member: lipid IVA 3-deoxy-D-manno-octulosonic acid transferase (EC 2.4.99.12). Genes: SAMN05444273_10822 (A0A1M5CZD6)
  lipid IVA (E. coli) + CMP-3-deoxy-beta-D-manno-octulosonate = alpha-Kdo-(2->6)-lipid IVA (E. coli) + CMP + H(+) [RHEA:28066]

Pathway: LPS core biosynthesis (bacterial outer membrane biogenesis) in Litoreibacter ascidiaceicola.
